L-homocysteine biosynthesis in Thermomonospora cellulosilytica

Class: Amino-acid biosynthesis. Proteins placed by automatic annotation (unreviewed entries).

Sub-pathway: L-homocysteine from S-adenosyl-L-homocysteine
Step 1 of 1: adenosylhomocysteinase (EC 3.13.2.1). Genes: ahcY (HNR21_006783, A0A7W3N5E2), ahcY (HNR21_006784, A0A7W3N5H7)
  S-adenosyl-L-homocysteine + H2O = L-homocysteine + adenosine [RHEA:21708]
